Organism: Ureibacillus endophyticus. Proteins placed by automatic annotation (unreviewed entries).

Sub-pathway: phosphatidylglycerol from CDP-diacylglycerol
Step 1 of 2: CDP-diacylglycerol--glycerol-3-phosphate 1-phosphatidyltransferase (EC 2.7.8.5). Genes: pgsA (D8M03_11940, A0A494YZ18)
  a CDP-1,2-diacyl-sn-glycerol + sn-glycerol 3-phosphate = a 1,2-diacyl-sn-glycero-3-phospho-(1'-sn-glycero-3'-phosphate) + CMP + H(+) [RHEA:12593]

Pathway: phosphatidylglycerol biosynthesis (phospholipid metabolism) in Ureibacillus endophyticus.
